MapMan bin: Chromatin organisation > post-translational histone modification > histone lysine methylation > class-I histone methyltransferase activities > PRC2 histone methylation complex > associated protein factors > chromatin-silencing modulator (ALP1)
Species: Schrenkiella parvula
Database: MapMan bin assignment (PLAZA 5.0)
Identifier: 12.3.3.2.1.2.4
Parent bin: Chromatin organisation > post-translational histone modification > histone lysine methylation > class-I histone methyltransferase activities > PRC2 histone methylation complex > associated protein factors

Genes assigned to this bin (1):
- Sp5g00260
